Organism: Glycine max
Source: MapMan bin assignment (MapMan store resource 533)

Genes assigned to this bin (14):
- LOC100780901 (protein NLP6)
- LOC100785135 (protein NLP4)
- LOC100785821 (protein NLP6)
- LOC100786118 (protein NLP6)
- LOC100790922 (protein NLP4)
- LOC100792100 (protein NODULE INCEPTION 2a)
- LOC100793770 (protein NLP9)
- LOC100796074 (protein NODULE INCEPTION 2b)
- LOC100797708 (protein NLP7)
- LOC100798024 (protein NLP2)
- LOC100804426 (protein NLP8)
- LOC100812210 (protein NLP9)
- LOC100812527 (protein NLP9)
- NINA (protein NODULE INCEPTION 1a)

MapMan bin: External stimuli response > symbiont > common symbiotic signalling pathway (CSSP) > transcription factor (NIN)
Identifier: 26.10.1.8
Parent bin: External stimuli response > symbiont > common symbiotic signalling pathway (CSSP)
